Lipopolysaccharide biosynthesis in Methanoregula formicica SMSP
Subsystem of KBase model GCF_000327485.1, a genome-scale metabolic model of Methanoregula formicica SMSP. It holds 18 reactions.
The model file names no subsystems; reactions are grouped by the subsystem or pathway that their identifiers have in BiGG, VMH, KEGG or MetaCyc, so a group may be only a fragment of its pathway.

1. D-glycero-beta-D-manno-heptose-7-phosphate aldose-ketose-isomerase, EC 5.3.1.28
   Sedoheptulose7-phosphate → D-Glycero-D-manno-heptose7-phosphate  (cytosol)
   KEGG R09768

2. ATP:D-glycero-beta-D-manno-heptose 7-phosphate 1-phosphotransferase, EC 2.7.1.167
   ATP + D-Glycero-D-manno-heptose7-phosphate → ADP + H+ + D-Glycero-D-manno-heptose1-7-bisphosphate  (cytosol)
   KEGG R05646

3. D-glycero-beta-D-manno-heptose 1,7-bisphosphate 7-phosphohydrolase, EC 3.1.3.82
   H2O + D-Glycero-D-manno-heptose1-7-bisphosphate → Phosphate + D-Glycero-D-manno-heptose1-phosphate  (cytosol)
   KEGG R05647

4. ATP:D-glycero-beta-D-manno-heptose 1-phosphate adenylyltransferase, EC 2.7.7.70
   ATP + D-Glycero-D-manno-heptose1-phosphate → PPi + ADP-D-glycero-D-manno-heptose  (cytosol)
   KEGG R05644

5. ADP-D-glycero-D-manno-heptose 6-epimerase, EC 5.1.3.20
   ADP-D-glycero-D-manno-heptose → ADP-L-glycero-D-manno-heptose  (cytosol)
   KEGG R05176

6. (R)-3-Hydroxytetradecanoly-[acyl-carrier-protein]:UDP-N-acetyl-glucosamine 3-O-(3-hydroxytetradecanoyl)transferase, EC 2.3.1.129
   UDP-N-acetylglucosamine + H+ + HMA → UDP-3-O-(beta-hydroxymyristoyl)-N-acetylglucosamine + ACP  (cytosol)
   KEGG R04567

7. UDP-3-O-[(3R)-3-hydroxymyristoyl]-N-acetylglucosamine amidohydrolase, EC 3.5.1.108
   H2O + UDP-3-O-(beta-hydroxymyristoyl)-N-acetylglucosamine → Acetate + UDP-3-O-(beta-hydroxymyristoyl)-D-glucosamine  (cytosol)
   KEGG R04587

8. (3R)-3-hydroxymyristoyl-[acyl-carrier protein]:UDP-3-O-[(3R)-3-hydroxymyristoyl]-alpha-D-glucosamine N-acetyltransferase, EC 2.3.1.191
   UDP-3-O-(beta-hydroxymyristoyl)-D-glucosamine + HMA → UDP-2,3-bis(3-hydroxytetradecanoyl)glucosamine + ACP  (cytosol)
   KEGG R04550

9. UDP-2,3-bis(3-hydroxytetradecanoyl)glucosamine:2,3-bis-(3-hydroxytetradecanoyl)-alpha-D-glucosaminyl-1-phosphate 2,3-bis(3-hydroxytetradecanoyl)-glucosaminyltransferase, EC 2.4.1.182
   UDP-2,3-bis(3-hydroxytetradecanoyl)glucosamine + Lipid X → UDP + Lipid A disaccharide  (cytosol)
   KEGG R04606

10. ATP:2,3,2',3'-tetrakis(3-hydroxytetradecanoyl)-D-glucosaminyl-beta-D-1,6-glucosaminyl-alpha-phosphate 4-O'-phosphotransferase, EC 2.7.1.130
   ATP + Lipid A disaccharide → ADP + H+ + Lipid IV(A)  (cytosol)
   KEGG R04657

11. CMP-3-deoxy-D-manno-oct-2-ulosonate:lipid IVA 3-deoxy-D-manno-oct-2-ulosonate transferase, EC 2.4.99.12
   CMP-KDO + Lipid IV(A) → CMP + H+ + KDO-lipid IV(A)  (cytosol)
   KEGG R04658

12. CMP-3-deoxy-D-manno-oct-2-ulosonate:(KDO)-lipid IVA 3-deoxy-D-manno-oct-2-ulosonate transferase, EC 2.4.99.13
   CMP-KDO + KDO-lipid IV(A) → CMP + H+ + kdo2-lipid iva  (cytosol)
   KEGG R06285

13. Endotoxin Synthesis (lauroyl transferase), EC 2.3.1.-, 2.3.1.241
   kdo2-lipid iva + Dodecanoyl-ACP → Lauroyl-KDO2-lipid IV(A) + ACP  (cytosol)
   KEGG R05146

14. Endotoxin Synthesis (myristoyl transferase), EC 2.3.1.-
   Lauroyl-KDO2-lipid IV(A) + Myristoyl-ACP → kdo2-lipid a + ACP  (cytosol)
   KEGG R05075

15. UDP-2,3-bis[(3R)-3-hydroxymyristoyl]-alpha-D-glucosamine 2,3-bis[(3R)-3-hydroxymyristoyl]-beta-D-glucosaminyl 1-phosphate phosphohydrolase, EC 3.6.1.54
   H2O + UDP-2,3-bis(3-hydroxytetradecanoyl)glucosamine → 2 H+ + UMP + Lipid X  (cytosol)
   KEGG R04549

16. phosphoenolpyruvate:D-arabinose-5-phosphate C-(1-carboxyvinyl)transferase (phosphate-hydrolysing, 2-carboxy-2-oxoethyl-forming), EC 2.5.1.55, 4.1.2.16
   H2O + Phosphoenolpyruvate + D-Arabinose5-phosphate → Phosphate + 3-Deoxy-D-manno-octulosonate8-phosphate  (cytosol)
   KEGG R03254

17. 3-Deoxy-D-manno-octulosonate-8-phosphate 8-phosphohydrolase, EC 3.1.3.45
   H2O + 3-Deoxy-D-manno-octulosonate8-phosphate → Phosphate + KDO  (cytosol)
   KEGG R03350

18. CTP:3-deoxy-D-manno-octulosonate cytidylyltransferase, EC 2.7.7.38
   CTP + KDO → PPi + H+ + CMP-KDO  (cytosol)
   KEGG R03351